Organism: Mus musculus (translated from human by orthology)
Evidence: text mining, prediction, high-throughput screens or automatic expansion of pathway diagrams; not curated as such by hand

Text-mined or predicted regulation:
- Transcription factors without a cited paper, each regulates transcription of [this gene product]: Cebpa, Ets1, Foxp1, Gata3 [PAZAR, DoRothEA confidence D]; E2f4 [ARACNe-GTEx, PAZAR, DoRothEA confidence D]; Elk1 [JASPAR, ReMap, DoRothEA confidence C]; Zbtb33 [ENCODE-proximal]

Target: Mak16
Identifier: Q8BGS0
Protein name: Protein MAK16 homolog